Organism: Allomeiothermus silvanus DSM 9946, genome GCF_000092125.1 (Deinococcota); 11 of 18 orthologous groups of one pathway present.

- Pgi, Glucose-6-phosphate isomerase (COG0166; EC 5.3.1.9): MESIL_RS03090 (WP_013157130.1, 445 aa)
  alpha-D-glucose 6-phosphate = beta-D-fructose 6-phosphate
- PfkA, 6-phosphofructokinase, ATP- or PPi-dependent (COG0205; EC 2.7.1.11;EC 2.7.1.90): MESIL_RS00860 (WP_013156721.1, 323 aa), MESIL_RS15615 (WP_013159462.1, 322 aa)
  beta-D-fructose 6-phosphate + ATP = beta-D-fructose 1,6-bisphosphate + ADP + H(+); beta-D-fructose 6-phosphate + diphosphate = beta-D-fructose 1,6-bisphosphate + phosphate + H(+)
- RbsK, 6-phosphofructokinase, ribokinase family (COG0524; EC 2.7.1.11): MESIL_RS01120 (WP_013156771.1, 305 aa), MESIL_RS05155 (WP_013157508.1, 284 aa), MESIL_RS05580 (WP_013157587.1, 306 aa), MESIL_RS10070 (WP_013158427.1, 321 aa), MESIL_RS13120 (WP_013159004.1, 305 aa)
  beta-D-fructose 6-phosphate + ATP = beta-D-fructose 1,6-bisphosphate + ADP + H(+)
- Fba, Fructose bisphosphate aldolase, class II (COG0191; EC 4.1.2.13): MESIL_RS03870 (WP_013157261.1, 305 aa), MESIL_RS16365 (WP_013159590.1, 316 aa)
  beta-D-fructose 1,6-bisphosphate = D-glyceraldehyde 3-phosphate + dihydroxyacetone phosphate
- TpiA, Triosephosphate isomerase (COG0149; EC 5.3.1.1): MESIL_RS10365 (WP_013158483.1, 250 aa)
  D-glyceraldehyde 3-phosphate = dihydroxyacetone phosphate
- GapA, Glyceraldehyde-3-phosphate dehydrogenase (COG0057; EC 1.2.1.12): MESIL_RS10355 (WP_013158481.1, 330 aa)
  D-glyceraldehyde 3-phosphate + phosphate + NAD(+) = (2R)-3-phospho-glyceroyl phosphate + NADH + H(+)
- Pgk, 3-phosphoglycerate kinase (COG0126; EC 2.7.2.3): MESIL_RS10360 (WP_013158482.1, 395 aa)
  (2R)-3-phosphoglycerate + ATP = (2R)-3-phospho-glyceroyl phosphate + ADP
- GpmI, Phosphoglycerate mutase, BPG-independent (COG0696; EC 5.4.2.12): MESIL_RS13655 (WP_245393684.1, 287 aa)
  (2R)-2-phosphoglycerate = (2R)-3-phosphoglycerate
- ApgM, Phosphoglycerate mutase, BPG-independent, archaeal type (COG3635; EC 5.4.2.12): MESIL_RS00410 (WP_013156636.1, 409 aa)
  (2R)-2-phosphoglycerate = (2R)-3-phosphoglycerate
- Eno, Enolase (COG0148; EC 4.2.1.11): MESIL_RS00015 (WP_013156560.1, 422 aa)
  (2R)-2-phosphoglycerate = phosphoenolpyruvate + H2O
- PykF, Pyruvate kinase (COG0469; EC 2.7.1.40): MESIL_RS00020 (WP_013156561.1, 474 aa)
  pyruvate + ATP = phosphoenolpyruvate + ADP + H(+)
Not found in this genome: Glk (COG0837), Hxk (COG5026), OxdD (COG2140), Pfk2 (COG4809), Fba1 (COG3588), FbaB (COG1830), GpmA (COG0588)

Pathway or system: Glycolysis.
